A KEGG organism pathway
Organism: Geobacter sulfurreducens PCA (Prokaryotes > Bacteria > Thermodesulfobacteriota > Geobacter)
Genes are placed on KEGG's reference pathway by orthology. The organism may not use every step.

[Reactions]
  1-Hydroxymethylnaphthalene => 1-Naphthaldehyde. 1-Hydroxymethylnaphthalene + NAD+ <=> 1-Naphthaldehyde + NADH + H+ (R06917, EC 1.1.1.1). Catalysed by alcohol dehydrogenase, propanol-preferring: GSU0573.
  (2-Naphthyl)methanol => 2-Naphthaldehyde. (2-Naphthyl)methanol + NAD+ <=> 2-Naphthaldehyde + NADH + H+ (R06927, EC 1.1.1.1). Catalysed by alcohol dehydrogenase, propanol-preferring: GSU0573.

The pathway described above: Naphthalene degradation - Geobacter sulfurreducens PCA
KEGG pathway gsu00626
Class: Metabolism > Xenobiotics biodegradation and metabolism
